Organism: Cannabis sativa. Proteins placed by automatic annotation (unreviewed entries).

Member: beta-ketoacyl-[acyl-carrier-protein] synthase III (EC 2.3.1.180). Genes: G4B88_014546 (A0A7J6DXA6), LOC115717112 (A0A803PM44)
  malonyl-[ACP] + acetyl-CoA + H(+) = 3-oxobutanoyl-[ACP] + CO2 + CoA [RHEA:12080]
Member: 3-oxoacyl-[acyl-carrier-protein] reductase (EC 1.1.1.100). Genes: G4B88_017915 (A0A7J6E646), G4B88_017926 (A0A7J6HIG0), LOC115714062 (A0A803PH61)
  a (3R)-hydroxyacyl-[ACP] + NADP(+) = a 3-oxoacyl-[ACP] + NADPH + H(+) [RHEA:17397]
Member: very-long-chain 3-oxoacyl-CoA synthase (EC 2.3.1.199). Genes: G4B88_025500 (A0A7J6DJD8), G4B88_003874 (A0A7J6DJG1), G4B88_016179 (A0A7J6DUL4), G4B88_003107 (A0A7J6E2V5), G4B88_020427 (A0A7J6EAE6), evm.TU.01.2908 (A0A7J6EFN9), G4B88_008205 (A0A7J6EHS2), G4B88_024242 (A0A7J6ELE5), G4B88_019230 (A0A7J6ENL8), G4B88_026340 (A0A7J6ERU2), G4B88_025642 (A0A7J6F2C5), G4B88_025856 (A0A7J6F374), G4B88_030421 (A0A7J6F6B1), G4B88_002310 (A0A7J6GQD1), G4B88_002312 (A0A7J6GRP3), G4B88_003543 (A0A7J6GTP7), G4B88_005402 (A0A7J6HAX5), G4B88_010854 (A0A7J6HLI2), G4B88_021280 (A0A7J6HY64), G4B88_013793 (A0A7J6I076), evm.TU.01.1408 (A0A803NGX4), LOC115702253 (A0A803NNE3), evm.TU.02.1495 (A0A803NTV1), evm.TU.02.2246 (A0A803NX00), evm.TU.02.759 (A0A803P2H5), evm.TU.06.1915 (A0A803PWE4), evm.TU.06.864 (A0A803Q0A0), evm.TU.08.1401 (A0A803Q8K2), LOC115695928 (A0A803QC99), LOC115725554 (A0A803QCA9), evm.TU.10.985 (A0A803QR95), LOC115723366 (A0A803R8C1)
  a very-long-chain acyl-CoA + malonyl-CoA + H(+) = a very-long-chain 3-oxoacyl-CoA + CO2 + CoA [RHEA:32727]
Member: very-long-chain (3R)-3-hydroxyacyl-CoA dehydratase (EC 4.2.1.134). Genes: G4B88_020449 (A0A7J6FFA9), G4B88_017702 (A0A7J6I6B0), LOC115712929 (A0A803PDV6), LOC115719383 (A0A803R775)
  a very-long-chain (3R)-3-hydroxyacyl-CoA = a very-long-chain (2E)-enoyl-CoA + H2O [RHEA:45812]
Other members. Genes: G4B88_001867 (A0A7J6E955), evm.TU.02.1478 (A0A7J6F735), G4B88_029404 (A0A7J6G1V8), G4B88_031259 (A0A7J6G6N5), G4B88_027337 (A0A7J6HQN3), evm.TU.06.1193 (A0A803PTH1), evm.TU.10.1750 (A0A803QKS5)

Pathway: fatty acid biosynthesis (lipid metabolism) in Cannabis sativa.
